# Inhibitor of nuclear factor kappa-B kinase subunit alpha (CHUK, UniProt A7YWD1)

Organism: Bos taurus
EC: 2.7.11.10

## Function
Serine kinase that plays an essential role in the NF-kappa-B signaling pathway which is activated by multiple stimuli such as inflammatory cytokines, bacterial or viral products, DNA damages or other cellular stresses. Acts as part of the canonical IKK complex in the conventional pathway of NF-kappa-B activation and phosphorylates inhibitors of NF-kappa-B on serine residues. These modifications allow polyubiquitination of the inhibitors and subsequent degradation by the proteasome. In turn, free NF-kappa-B is translocated into the nucleus and activates the transcription of hundreds of genes involved in immune response, growth control, or protection against apoptosis. Negatively regulates the pathway by phosphorylating the scaffold protein TAXBP1 and thus promoting the assembly of the A20/TNFAIP3 ubiquitin-editing complex (composed of A20/TNFAIP3, TAX1BP1, and the E3 ligases ITCH and RNF11). Therefore, CHUK plays a key role in the negative feedback of NF-kappa-B canonical signaling to limit inflammatory gene activation. As part of the non-canonical pathway of NF-kappa-B activation, the MAP3K14-activated CHUK/IKKA homodimer phosphorylates NFKB2/p100 associated with RelB, inducing its proteolytic processing to NFKB2/p52 and the formation of NF-kappa-B RelB-p52 complexes. In turn, these complexes regulate genes encoding molecules involved in B-cell survival and lymphoid organogenesis. Participates also in the negative feedback of the non-canonical NF-kappa-B signaling pathway by phosphorylating and destabilizing MAP3K14/NIK. Within the nucleus, phosphorylates CREBBP and consequently increases both its transcriptional and histone acetyltransferase activities. Modulates chromatin accessibility at NF-kappa-B-responsive promoters by phosphorylating histones H3 at 'Ser-10' that are subsequently acetylated at 'Lys-14' by CREBBP. Additionally, phosphorylates the CREBBP-interacting protein NCOA3. Also phosphorylates FOXO3 and may regulate this pro-apoptotic transcription factor.

## Reactions catalysed
NF-kappa-B inhibitor alpha => NF-kappa-B inhibitor alpha + Phosphate

## Reactions it takes part in
Inhibitor of nuclear factor kappa-B kinase subunit alpha + Inhibitor of nuclear factor kappa-B kinase subunit beta => Inhibitor of nuclear factor kappa-B kinase subunit alpha + Inhibitor of nuclear factor kappa-B kinase subunit beta + Phosphate; catalysed by RAC-alpha serine/threonine-protein kinase

## Regulation
akt murine thymoma viral oncogene homolog 1 activates (+) Inhibitor of nuclear factor kappa-B kinase subunit alpha
Inhibitor of nuclear factor kappa-B kinase subunit alpha activates (+) IKBKB,IKBKG,CHUK Complex
Inhibitor of nuclear factor kappa-B kinase subunit alpha activates (+) NFKB1,NFKBIA,RELA Complex with Phosphate
[Mitogen-activated protein kinase kinase kinase 14:Mitogen-activated protein kinase kinase kinase 1] activates (+) [Dual specificity phosphatase 1:Inhibitor of nuclear factor kappa-B kinase subunit alpha:Elongator complex protein 1:Inhibitor of nuclear factor kappa-B kinase subunit beta:Inhibitor of nuclear factor kappa-B kinase]
[Dual specificity phosphatase 1:Inhibitor of nuclear factor kappa-B kinase subunit alpha:Elongator complex protein 1:Inhibitor of nuclear factor kappa-B kinase subunit beta:Inhibitor of nuclear factor kappa-B kinase] activates (+) [Nuclear factor NF-kappa-B p105 subunit:NF-kappa-B inhibitor alpha]